Ethanolamine degradation in Azospirillum lipoferum 4B

Class: Amine and polyamine degradation. Proteins placed by automatic annotation (unreviewed entries).

Member: ethanolamine ammonia-lyase (EC 4.3.1.7). Genes: eutB (AZOLI_p40316, G7ZG28), eutC (AZOLI_p40317, G7ZG29)
  ethanolamine = acetaldehyde + NH4(+) [RHEA:15313]
